Complex: Predicted complex DUSP3-RNF170
Organism: Homo sapiens
Complex Portal accession: CPX-16938

Components:
- DUSP3 (Dual specificity protein phosphatase 3, UniProt P51452)
- RNF170 (E3 ubiquitin-protein ligase RNF170, UniProt Q96K19)

hu.MAP: huMAP3_08852.1
Evidence: machine learning method evidence used in automatic assertion (ECO:0008004)